Organism: Physcomitrium patens
Source: MapMan bin assignment (MapMan 3, cosmoss V1.6)

Genes assigned to this bin (1):
- Pp1s386_21V6.1

MapMan bin: nucleotide metabolism > synthesis > purine > FGAR amidotransferase
Identifier: 23.1.2.4
Parent bin: nucleotide metabolism > synthesis > purine
